Regulon: Rsa1.0_00626.1_g00001.1 targets
Species: Raphanus sativus
Database: PlantRegMap
Method: promoter motif matches that lie in conserved elements or pass the FunTFBS conservation filter

Targets with a functional binding site (FunTFBS) (11):
Rsa1.0_03554.1_g00006.1, Rsa1.0_00048.1_g00030.1, Rsa1.0_00820.1_g00007.1, Rsa1.0_01931.1_g00005.1, Rsa1.0_00157.1_g00032.1, Rsa1.0_00708.1_g00008.1, Rsa1.0_00316.1_g00010.1, Rsa1.0_00810.1_g00002.1, Rsa1.0_00247.1_g00004.1, Rsa1.0_01721.1_g00003.1, Rsa1.0_00223.1_g00015.1

Targets with a motif in a conserved element (103):
Rsa1.0_00003.1_g00049.1, Rsa1.0_00017.1_g00044.1, Rsa1.0_00018.1_g00020.1, Rsa1.0_00020.1_g00055.1, Rsa1.0_00040.1_g00013.1, Rsa1.0_00044.1_g00038.1, Rsa1.0_00066.1_g00010.1, Rsa1.0_00071.1_g00023.1, Rsa1.0_00074.1_g00007.1, Rsa1.0_00085.1_g00007.1, Rsa1.0_00087.1_g00089.1, Rsa1.0_00087.1_g00122.1, Rsa1.0_00089.1_g00047.1, Rsa1.0_00100.1_g00034.1, Rsa1.0_00116.1_g00044.1, Rsa1.0_00117.1_g00023.1, Rsa1.0_00123.1_g00016.1, Rsa1.0_00123.1_g00017.1, Rsa1.0_00124.1_g00011.1, Rsa1.0_00138.1_g00023.1, Rsa1.0_00153.1_g00032.1, Rsa1.0_00197.1_g00002.1, Rsa1.0_00213.1_g00006.1, Rsa1.0_00221.1_g00002.1, Rsa1.0_00236.1_g00005.1,
Rsa1.0_00280.1_g00002.1, Rsa1.0_00288.1_g00011.1, Rsa1.0_00340.1_g00006.1, Rsa1.0_00358.1_g00003.1, Rsa1.0_00378.1_g00009.1, Rsa1.0_00380.1_g00014.1, Rsa1.0_00387.1_g00006.1, Rsa1.0_00402.1_g00022.1, Rsa1.0_00427.1_g00007.1, Rsa1.0_00427.1_g00027.1, Rsa1.0_00434.1_g00015.1, Rsa1.0_00459.1_g00004.1, Rsa1.0_00462.1_g00001.1, Rsa1.0_00480.1_g00018.1, Rsa1.0_00485.1_g00015.1, Rsa1.0_00516.1_g00006.1, Rsa1.0_00560.1_g00005.1, Rsa1.0_00582.1_g00005.1, Rsa1.0_00628.1_g00027.1, Rsa1.0_00640.1_g00012.1, Rsa1.0_00655.1_g00013.1, Rsa1.0_00714.1_g00002.1, Rsa1.0_00757.1_g00008.1, Rsa1.0_00782.1_g00009.1, Rsa1.0_00898.1_g00014.1,
Rsa1.0_00954.1_g00013.1, Rsa1.0_00959.1_g00010.1, Rsa1.0_00960.1_g00011.1, Rsa1.0_01045.1_g00007.1, Rsa1.0_01070.1_g00007.1, Rsa1.0_01160.1_g00004.1, Rsa1.0_01200.1_g00011.1, Rsa1.0_01217.1_g00004.1, Rsa1.0_01282.1_g00012.1, Rsa1.0_01296.1_g00004.1, Rsa1.0_01303.1_g00009.1, Rsa1.0_01313.1_g00001.1, Rsa1.0_01315.1_g00004.1, Rsa1.0_01320.1_g00005.1, Rsa1.0_01359.1_g00007.1, Rsa1.0_01408.1_g00002.1, Rsa1.0_01466.1_g00001.1, Rsa1.0_01524.1_g00002.1, Rsa1.0_01536.1_g00006.1, Rsa1.0_01558.1_g00008.1, Rsa1.0_01602.1_g00001.1, Rsa1.0_01632.1_g00013.1, Rsa1.0_01637.1_g00004.1, Rsa1.0_01687.1_g00007.1, Rsa1.0_01735.1_g00005.1,
Rsa1.0_01740.1_g00002.1, Rsa1.0_01749.1_g00008.1, Rsa1.0_01803.1_g00012.1, Rsa1.0_01898.1_g00007.1, Rsa1.0_01951.1_g00008.1, Rsa1.0_02050.1_g00007.1, Rsa1.0_02267.1_g00009.1, Rsa1.0_02386.1_g00003.1, Rsa1.0_02415.1_g00003.1, Rsa1.0_02421.1_g00007.1, Rsa1.0_02494.1_g00003.1, Rsa1.0_02534.1_g00001.1, Rsa1.0_02625.1_g00001.1, Rsa1.0_02625.1_g00002.1, Rsa1.0_02955.1_g00004.1, Rsa1.0_03323.1_g00002.1, Rsa1.0_03640.1_g00001.1, Rsa1.0_03821.1_g00002.1, Rsa1.0_04157.1_g00002.1, Rsa1.0_04321.1_g00002.1, Rsa1.0_04390.1_g00002.1, Rsa1.0_04390.1_g00003.1, Rsa1.0_04415.1_g00002.1, Rsa1.0_04786.1_g00003.1, Rsa1.0_05105.1_g00003.1,
Rsa1.0_05755.1_g00003.1, Rsa1.0_05909.1_g00002.1, Rsa1.0_05977.1_g00002.1
